Organism: Zea mays
Source: MapMan bin assignment (MapMan store resource 537)

Genes assigned to this bin (2):
- LOC100277004 (uncharacterized LOC100277004)
- LOC103625728 (uncharacterized LOC103625728)

MapMan bin: Lipid metabolism > glycerolipid metabolism > phosphatidylethanolamine biosynthesis > mitochondrial phosphatidylserine decarboxylation pathway > membrane juxtaposition-dependent route > MICOS complex > component Mic10
Identifier: 5.2.4.3.2.1.2
Parent bin: Lipid metabolism > glycerolipid metabolism > phosphatidylethanolamine biosynthesis > mitochondrial phosphatidylserine decarboxylation pathway > membrane juxtaposition-dependent route > MICOS complex
